Target: AKR7A3
Organism: Homo sapiens
Evidence: text mining, prediction, high-throughput screens or automatic expansion of pathway diagrams; not curated as such by hand
Identifier: O95154
Protein name: Aldo-keto reductase family 7 member A3

Text-mined or predicted regulation:
Transcription factors without a cited paper, each regulates transcription of AKR7A3: CEBPA [PAZAR, DoRothEA confidence D]